AGORA2 Lactobacillus algidus CMTALT10: Fructose and mannose metabolism
Organism: Lactobacillus algidus CMTALT10
7 reactions and 7 genes.
Reactions are grouped by the subsystem they have in other AGORA2 strains.

1. D-Fructose 1-Phosphate D-Glyceraldehyde-3-Phosphate-Lyase, EC 4.1.2.13
   D-Fructose 1-phosphate ⇌ Dihydroxyacetone phosphate + D-Glyceraldehyde  (cytoplasm)
   Genes: LALCM10_RS04895
   Rhea 30854; KEGG R02568; MetaNetX MNXR99460

2. Alpha-galactosidase (EC 3.2.1.22)
   H2O + mannotriose (beta-1,4) ⇌ D-Galactose + Melibiose  (cytoplasm)
   Genes: LALCM10_RS00200
   MetaNetX MNXR79744

3. Phosphomannomutase, EC 5.4.2.8
   D-Mannose 1-phosphate ⇌ D-Mannose 6-phosphate  (cytoplasm)
   Genes: LALCM10_RS03340
   Rhea 11143; KEGG R01818; MetaNetX MNXR101729

4. Mannose-6-Phosphate Isomerase, EC 5.3.1.8
   D-Mannose 6-phosphate ⇌ D-Fructose 6-phosphate  (cytoplasm)
   Genes: LALCM10_RS02805
   KEGG R01819; MetaNetX MNXR101382

5. D-Fructose-6-phosphate D-erythrose-4-phosphate-lyase, EC 4.1.2.22
   D-Fructose 6-phosphate + phosphate → Acetyl phosphate + D-Erythrose 4-phosphate + H2O  (cytoplasm)
   Genes: LALCM10_RS05410
   MetaNetX MNXR84793

6. xylose isomerase, EC 5.3.1.5
   D-glucose ⇌ D-Fructose  (cytoplasm)
   Genes: LALCM10_RS04930
   MetaNetX MNXR93649

7. Hexokinase (D-Fructose:ATP), EC 2.7.1.1, 2.7.1.4
   ATP + D-Fructose → ADP + D-Fructose 6-phosphate + H+  (cytoplasm)
   Genes: LALCM10_RS05105
   KEGG R00867; MetaNetX MNXR100614